Carbon fixation in photosynthetic organisms - Lentilactobacillus kefiri
KEGG pathway lkf00710
Organism: Lentilactobacillus kefiri (Prokaryotes > Bacteria > Bacilli > Lentilactobacillus)
Derived from the reference map by orthology, which does not show that the pathway is active here.
Class: Metabolism > Energy metabolism

## Reactions
* 3-Phospho-D-glycerate => 3-Phospho-D-glyceroyl phosphate. ATP + 3-Phospho-D-glycerate <=> ADP + 3-Phospho-D-glyceroyl phosphate (R01512, EC 2.7.2.3). Catalysed by phosphoglycerate kinase: pgk (DNL43_11090).
* 3-Phospho-D-glyceroyl phosphate => D-Glyceraldehyde 3-phosphate. D-Glyceraldehyde 3-phosphate + Orthophosphate + NAD+ <=> 3-Phospho-D-glyceroyl phosphate + NADH + H+ (R01061, EC 1.2.1.12). Catalysed by glyceraldehyde 3-phosphate dehydrogenase (phosphorylating): gap (DNL43_06900), gap (DNL43_11095).
* D-Glyceraldehyde 3-phosphate <=> Glycerone phosphate (R01015, EC 5.3.1.1). Catalysed by triosephosphate isomerase (TIM): DNL43_11085.
* D-Ribose 5-phosphate <=> D-Ribulose 5-phosphate (R01056, EC 5.3.1.6). Catalysed by ribose 5-phosphate isomerase A: DNL43_11515.
* D-Xylulose 5-phosphate => D-Ribulose 5-phosphate. D-Ribulose 5-phosphate <=> D-Xylulose 5-phosphate (R01529, EC 5.1.3.1). Catalysed by ribulose-phosphate 3-epimerase: DNL43_10150.
* Phosphoenolpyruvate => Oxaloacetate. Orthophosphate + Oxaloacetate <=> H2O + Phosphoenolpyruvate + CO2 (R00345, EC 4.1.1.31). Catalysed by phosphoenolpyruvate carboxylase: ppcA (DNL43_08575).
